# Protein homeostasis > ubiquitin-proteasome system > ubiquitin-fold protein conjugation > ubiquitin conjugation (ubiquitylation) > ubiquitin-ligase E3 activities > RBR-type E3 ligase activities > E3 ubiquitin ligase (ARA54)

Organism: Solanum lycopersicum
Source: MapMan bin assignment (MapMan store resource 539)

Genes assigned to this bin (1):
- LOC101263135 (uncharacterized LOC101263135)

Identifier: 19.2.2.1.4.4.2
Parent bin: Protein homeostasis > ubiquitin-proteasome system > ubiquitin-fold protein conjugation > ubiquitin conjugation (ubiquitylation) > ubiquitin-ligase E3 activities > RBR-type E3 ligase activities
